Protein biosynthesis > ribosome biogenesis > rRNA biosynthesis > post-transcriptional rRNA modification > methylation
Cucumis sativus, MapMan bin assignment (MapMan store resource 536)

Identifier: 17.1.1.2.1
Parent bin: Protein biosynthesis > ribosome biogenesis > rRNA biosynthesis > post-transcriptional rRNA modification
Child terms with annotated genes: Protein biosynthesis > ribosome biogenesis > rRNA biosynthesis > post-transcriptional rRNA modification > methylation > rRNA adenosine dimethylase (DIM1A) (1); Protein biosynthesis > ribosome biogenesis > rRNA biosynthesis > post-transcriptional rRNA modification > methylation > rRNA adenosine dimethylase (DIM1B) (1); Protein biosynthesis > ribosome biogenesis > rRNA biosynthesis > post-transcriptional rRNA modification > methylation > rRNA adenosine dimethylase (PFC) (1); Protein biosynthesis > ribosome biogenesis > rRNA biosynthesis > post-transcriptional rRNA modification > methylation > rRNA guanosine methyltransferase (RID2/Bud23/WBSCR22) (1); Protein biosynthesis > ribosome biogenesis > rRNA biosynthesis > post-transcriptional rRNA modification > methylation > C/D small nucleolar ribonucleoprotein (snoRNP) rRNA methylation complex (6)

Protein biosynthesis > ribosome biogenesis > rRNA biosynthesis > post-transcriptional rRNA modification > methylation > rRNA adenosine dimethylase (DIM1A) (1):
- csav3_1g045270

Protein biosynthesis > ribosome biogenesis > rRNA biosynthesis > post-transcriptional rRNA modification > methylation > rRNA adenosine dimethylase (DIM1B) (1):
- csav3_6g046750

Protein biosynthesis > ribosome biogenesis > rRNA biosynthesis > post-transcriptional rRNA modification > methylation > rRNA adenosine dimethylase (PFC) (1):
- csav3_3g009300

Protein biosynthesis > ribosome biogenesis > rRNA biosynthesis > post-transcriptional rRNA modification > methylation > rRNA guanosine methyltransferase (RID2/Bud23/WBSCR22) (1):
csav3_5g008380

Protein biosynthesis > ribosome biogenesis > rRNA biosynthesis > post-transcriptional rRNA modification > methylation > C/D small nucleolar ribonucleoprotein (snoRNP) rRNA methylation complex (6):
csav3_1g000680, csav3_2g002790, csav3_2g004440, csav3_3g017360, csav3_5g005970, csav3_6g004530
